Coenzyme A biosynthesis in Parafilimonas terrae

Class: Cofactor biosynthesis. Proteins placed by automatic annotation (unreviewed entries).

Sub-pathway: CoA from (R)-pantothenate
Step 1 of 5: pantothenate kinase (EC 2.7.1.33). Genes: coaX (SAMN05444277_101694, A0A1I5SD88)
  (R)-pantothenate + ATP = (R)-4'-phosphopantothenate + ADP + H(+) [RHEA:16373]
Step 3 of 5: phosphopantothenoylcysteine decarboxylase (EC 4.1.1.36); phosphopantothenate--cysteine ligase (CTP) (EC 6.3.2.5). Genes: coaBC (SAMN05444277_101845, A0A1I5SMK4)
  N-[(R)-4-phosphopantothenoyl]-L-cysteine + H(+) = (R)-4'-phosphopantetheine + CO2 [RHEA:16793]
  (R)-4'-phosphopantothenate + L-cysteine + CTP = N-[(R)-4-phosphopantothenoyl]-L-cysteine + CMP + diphosphate + H(+) [RHEA:19397]
Step 4 of 5: pantetheine-phosphate adenylyltransferase (EC 2.7.7.3). Genes: coaD (SAMN05444277_10316, A0A1I5U209)
  (R)-4'-phosphopantetheine + ATP + H(+) = 3'-dephospho-CoA + diphosphate [RHEA:19801]
Step 5 of 5: dephospho-CoA kinase (EC 2.7.1.24). Genes: coaE (SAMN05444277_105148, A0A1I5VRL4)
  3'-dephospho-CoA + ATP = ADP + CoA + H(+) [RHEA:18245]
